# CLEC3B
Organism: Homo sapiens
Evidence: text mining, prediction, high-throughput screens or automatic expansion of pathway diagrams; not curated as such by hand
Identifier: P05452
Protein name: Tetranectin

Text-mined or predicted regulation:
1. Transcription factors without a cited paper, each regulates transcription of CLEC3B: CTCF, EGR1, ETS1, FOS, FOXP1, HNF4A, MITF, PRDM14, SPI1, STAT1, TAL1 [PAZAR, DoRothEA confidence D]; FOXJ2 [ReMap, DoRothEA confidence D]; GATA2 [ARACNe-GTEx, PAZAR, DoRothEA confidence D]